Organism: Prauserella flavalba. Proteins placed by automatic annotation (unreviewed entries).

Sub-pathway: N-formimidoyl-L-glutamate from L-histidine
Step 1 of 3: histidine ammonia-lyase (EC 4.3.1.3). Genes: BA062_35915 (A0A318L9T0)
  L-histidine = trans-urocanate + NH4(+) [RHEA:21232]
Step 2 of 3: urocanate hydratase (EC 4.2.1.49). Genes: hutU (BA062_17720, A0A318LLF3)
  4-imidazolone-5-propanoate = trans-urocanate + H2O [RHEA:13101]
Step 3 of 3: imidazolonepropionase (EC 3.5.2.7). Genes: hutI (BA062_17705, A0A318LS85)
  4-imidazolone-5-propanoate + H2O = N-formimidoyl-L-glutamate [RHEA:23660]

Pathway: L-histidine degradation into L-glutamate (amino-acid degradation) in Prauserella flavalba.
